A KEGG organism pathway
Organism: Salipiger abyssi (Prokaryotes > Bacteria > Alphaproteobacteria > Salipiger)
Derived from the reference map by orthology, which does not show that the pathway is active here.

[Genes]
- Ga0080574_TMP5024: putative acyl-CoA transferase/carnitine dehydratase [K01796; EC 5.1.99.4]
- Ga0080574_TMP1770: long-chain acyl-CoA synthetase [K01897; EC 6.2.1.3]
- Ga0080574_TMP3464: NAD+ diphosphatase [K03426; EC 3.6.1.22]
- Ga0080574_TMP3434: malonyl-CoA decarboxylase [K01578; EC 4.1.1.9]
- Ga0080574_TMP3514: alanine-glyoxylate transaminase [K00830; EC 2.6.1.44, 2.6.1.45, 2.6.1.51]
- Ga0080574_TMP109: hypothetical protein [K00031; EC 1.1.1.42]
- Ga0080574_TMP4058: isocitrate dehydrogenase (NADP) [K00031; EC 1.1.1.42]
- Ga0080574_TMP4574: hydroxymethylglutaryl-CoA lyase [K01640; EC 4.1.3.4]
- Ga0080574_TMP4799: superoxide dismutase, Fe-Mn family [K04564; EC 1.15.1.1]
- Ga0080574_TMP5032: superoxide dismutase, Fe-Mn family [K04564; EC 1.15.1.1]
- Ga0080574_TMP362: long-chain acyl-CoA synthetase [K01897; EC 6.2.1.3]

The pathway described above: Peroxisome - Salipiger abyssi
KEGG pathway paby04146
Class: Cellular Processes > Transport and catabolism
